Pathway: Pantothenate and CoA biosynthesis - Corynebacterium singulare
KEGG pathway csx00770
Organism: Corynebacterium singulare (Prokaryotes > Bacteria > Actinomycetota > Corynebacterium)
Derived from the reference map by orthology, which does not show that the pathway is active here.
Class: Metabolism > Metabolism of cofactors and vitamins

Coenzyme A biosynthesis, pantothenate => CoA (module M00120, complete in this genome)
Step 1: Pantothenate => D-4'-Phosphopantothenate. ATP + Pantothenate <=> ADP + D-4'-Phosphopantothenate (R03018, EC 2.7.1.33). Catalysed by type I pantothenate kinase: coaA (CSING_05105).
Step 2: D-4'-Phosphopantothenate => (R)-4'-Phosphopantothenoyl-L-cysteine. CTP + D-4'-Phosphopantothenate + L-Cysteine <=> CMP + Diphosphate + (R)-4'-Phosphopantothenoyl-L-cysteine (R04231, EC 6.3.2.5). Catalysed by phosphopantothenoylcysteine decarboxylase / phosphopantothenate---cysteine ligase: coaBC (CSING_06565).
Step 3: (R)-4'-Phosphopantothenoyl-L-cysteine => Pantetheine 4'-phosphate. (R)-4'-Phosphopantothenoyl-L-cysteine <=> Pantetheine 4'-phosphate + CO2 (R03269, EC 4.1.1.36). Catalysed by phosphopantothenoylcysteine decarboxylase / phosphopantothenate---cysteine ligase: coaBC.
Step 4: Pantetheine 4'-phosphate <=> Dephospho-CoA. ATP + Pantetheine 4'-phosphate <=> Diphosphate + Dephospho-CoA (R03035, EC 2.7.7.3). Catalysed by pantetheine-phosphate adenylyltransferase: coaD (CSING_06480).
Step 5: Dephospho-CoA => CoA. ATP + Dephospho-CoA <=> ADP + CoA (R00130, EC 2.7.1.24). Catalysed by dephospho-CoA kinase: coaE (CSING_07515).

Pantothenate biosynthesis, valine/L-aspartate => pantothenate (module M00119, partly present)
Step 1: L-Valine <=> 3-Methyl-2-oxobutanoic acid. L-Valine + 2-Oxoglutarate <=> 3-Methyl-2-oxobutanoic acid + L-Glutamate (R01214, EC 2.6.1.42). Catalysed by branched-chain amino acid aminotransferase: ilvE (CSING_09255).
Step 2: 3-Methyl-2-oxobutanoic acid => 2-Dehydropantoate. 5,10-Methylenetetrahydrofolate + 3-Methyl-2-oxobutanoic acid + H2O <=> Tetrahydrofolate + 2-Dehydropantoate (R01226, EC 2.1.2.11). Catalysed by 3-methyl-2-oxobutanoate hydroxymethyltransferase: panB (CSING_10420).
Step 3: 2-Dehydropantoate <=> (R)-Pantoate. (R)-Pantoate + NADP+ <=> 2-Dehydropantoate + NADPH + H+ (R02472, EC 1.1.1.169). Catalysed by 2-dehydropantoate 2-reductase: CSING_11595.
Step 4: New starting compound: L-Aspartate => beta-Alanine. Reaction R00489. No gene is listed for this step.
Step 5: (R)-Pantoate + beta-Alanine => Pantothenate. ATP + (R)-Pantoate + beta-Alanine <=> AMP + Diphosphate + Pantothenate (R02473, EC 6.3.2.1). Catalysed by pantoate--beta-alanine ligase: panC (CSING_10425), panC1 (CSING_11600).

Further reactions
- CoA + Apo-[acyl-carrier protein] => Acyl-carrier protein + Adenosine 3',5'-bisphosphate. CoA + Apo-[acyl-carrier protein] <=> Adenosine 3',5'-bisphosphate + Acyl-carrier protein (R01625, EC 2.7.8.7). Catalysed by holo-[acyl-carrier protein] synthase: acpS (CSING_10725).
- Pyruvate => (S)-2-Acetolactate. (S)-2-Acetolactate + CO2 <=> 2 Pyruvate (R00226, EC 2.2.1.6). Catalysed by acetolactate synthase I/II/III large subunit: ilvG (CSING_03635), ilvB (CSING_06175); acetolactate synthase I/III small subunit: ilvH (CSING_06180).
- (S)-2-Acetolactate => (R)-2,3-Dihydroxy-3-methylbutanoate. (R)-2,3-Dihydroxy-3-methylbutanoate + NADP+ <=> (S)-2-Acetolactate + NADPH + H+ (R04439, EC 1.1.1.86). Catalysed by ketol-acid reductoisomerase: ilvC (CSING_06185).
- (R)-2,3-Dihydroxy-3-methylbutanoate => 3-Methyl-2-oxobutanoic acid. (R)-2,3-Dihydroxy-3-methylbutanoate <=> 3-Methyl-2-oxobutanoic acid + H2O (R04441, EC 4.2.1.9). Catalysed by dihydroxy-acid dehydratase: ilvD (CSING_06165).
- 3-Ureidopropionate => beta-Alanine. 3-Ureidopropionate + H2O <=> beta-Alanine + CO2 + Ammonia (R00905, EC 3.5.1.6). Catalysed by beta-ureidopropionase / N-carbamoyl-L-amino-acid hydrolase: CSING_03485.
- Pantetheine => Pantetheine 4'-phosphate. ATP + Pantetheine <=> ADP + Pantetheine 4'-phosphate (R02971, EC 2.7.1.33). Catalysed by type I pantothenate kinase: coaA.
- N-((R)-Pantothenoyl)-L-cysteine => (R)-4'-Phosphopantothenoyl-L-cysteine. ATP + N-((R)-Pantothenoyl)-L-cysteine <=> ADP + (R)-4'-Phosphopantothenoyl-L-cysteine (R04391, EC 2.7.1.33). Catalysed by type I pantothenate kinase: coaA.

Modules complete in this genome
- Valine/isoleucine biosynthesis, pyruvate => valine / 2-oxobutanoate => isoleucine (M00019)
- Coenzyme A biosynthesis, pantothenate => CoA (M00120)
